A KEGG organism pathway
Organism: Staphylococcus shinii (Prokaryotes > Bacteria > Bacilli > Staphylococcus)
The steps and any description are KEGG's general ones. This genome's genes are matched to them by orthology.

Reactions:
* Nicotinate D-ribonucleotide <=> Deamino-NAD+. ATP + Nicotinate D-ribonucleotide <=> Diphosphate + Deamino-NAD+ (R03005, EC 2.7.7.18). Catalysed by nicotinate-nucleotide adenylyltransferase: nadD (JMB28_06725).
* Deamino-NAD+ => NAD+. ATP + Deamino-NAD+ + Ammonia <=> AMP + Diphosphate + NAD+ (R00189, EC 6.3.1.5). Catalysed by NAD+ synthase: nadE (JMB28_05110).
* Succinate semialdehyde => Succinate. Succinate semialdehyde + NAD+ + H2O <=> Succinate + NADH + H+ (R00713, EC 1.2.1.16). Catalysed by succinate-semialdehyde dehydrogenase / glutarate-semialdehyde dehydrogenase: JMB28_01040, JMB28_01650.
* Succinate semialdehyde => Succinate. Succinate semialdehyde + NADP+ + H2O <=> Succinate + NADPH + H+ (R00714, EC 1.2.1.16, 1.2.1.79). Catalysed by succinate-semialdehyde dehydrogenase / glutarate-semialdehyde dehydrogenase: JMB28_01040, JMB28_01650.
* Nicotinate D-ribonucleotide <=> Nicotinate. Nicotinate D-ribonucleotide + Diphosphate + ADP + Orthophosphate <=> Nicotinate + 5-Phospho-alpha-D-ribose 1-diphosphate + ATP + H2O + H+ (R01724, EC 6.3.4.21). Catalysed by nicotinate phosphoribosyltransferase: JMB28_05105.
* Nicotinate D-ribonucleoside <=> Nicotinate. Nicotinate D-ribonucleoside + Orthophosphate <=> Nicotinate + alpha-D-Ribose 1-phosphate + H+ (R02295, EC 2.4.2.1). Catalysed by purine-nucleoside phosphorylase: deoD (JMB28_04440).
* Nicotinamide D-ribonucleotide <=> NAD+. ATP + Nicotinamide D-ribonucleotide <=> Diphosphate + NAD+ (R00137, EC 2.7.7.18). Catalysed by nicotinate-nucleotide adenylyltransferase: nadD.
* NAD+ => NADP+. ATP + NAD+ <=> ADP + NADP+ (R00104, EC 2.7.1.23). Catalysed by NAD+ kinase: JMB28_09650.
* NAD+ => Nicotinamide. NAD+ + Histone N6-acetyl-L-lysine + H2O <=> Nicotinamide + Histone-L-lysine + O-Acetyl-ADP-ribose + H+ (R10633, EC 2.3.1.286). Catalysed by NAD-dependent protein deacetylase/lipoamidase: JMB28_00730.
* NAD+ => Nicotinamide. NAD+ + Protein N6-acetyl-L-lysine + H2O <=> Nicotinamide + Protein lysine + O-Acetyl-ADP-ribose + H+ (R10634, EC 2.3.1.286). Catalysed by NAD-dependent protein deacetylase/lipoamidase: JMB28_00730.
* Nicotinamide-beta-riboside <=> Nicotinamide. Nicotinamide-beta-riboside + Orthophosphate <=> Nicotinamide + alpha-D-Ribose 1-phosphate (R02294, EC 2.4.2.1). Catalysed by purine-nucleoside phosphorylase: deoD.

Compounds on the reference map, across all species:
NAD+; NADP+; Pyruvate; Succinate; L-Aspartate; Glycerone phosphate; Fumarate; Nicotinamide; Propanoate; Succinate semialdehyde; Nicotinate; 4-Aminobutanoate; Nicotinamide D-ribonucleotide; Nicotine; Deamino-NAD+; 2,3-Dimethylmaleate; 6-Hydroxynicotinate; (S)-6-Hydroxynicotine; 2,5-Dihydroxypyridine; Nicotinate D-ribonucleotide; 6-Hydroxypseudooxynicotine; Maleic acid; Maleamate; Methylitaconate; 1-Methylnicotinamide; 2-Methyleneglutarate; (R)-6-Hydroxynicotine; 2,6-Dihydroxypyridine; Nicotinamide-beta-riboside; 2,3,6-Trihydroxypyridine; (2R,3S)-2,3-Dimethylmalate; Quinolinate; 6-Oxo-1,4,5,6-tetrahydronicotinate; Nicotinurate; Iminoaspartate; Nicotinate D-ribonucleoside; N1-Methyl-2-pyridone-5-carboxamide; N1-Methyl-4-pyridone-5-carboxamide; 1-Methylpyrrolinium; 2,6-Dihydroxynicotinate; 2,6-Dihydroxypseudooxynicotine; 4-Methylaminobutyrate; 2,6-Dihydroxy-N-methylmyosmine; Blue pigment; 2-Formylglutarate; (R)-Nicotine; (S)-2-(Hydroxymethyl)glutarate; N-Formylmaleamic acid; 4-Oxo-1-(3-pyridyl)-1-butanone; 3-Succinoylpyridine; 6-Hydroxy-3-succinoylpyridine; Pseudooxynicotine; 3,3'-Bipyridine-2,2',5,5',6,6'-hexol; 5-(N-Methyl-4,5-dihydro-1H-pyrrol-2-yl)pyridin-2-ol; N-Methylmyosmine

The pathway described above: Nicotinate and nicotinamide metabolism - Staphylococcus shinii
KEGG pathway spsd00760
Class: Metabolism > Metabolism of cofactors and vitamins

Related pathways:
* Citrate cycle (TCA cycle); Alanine, aspartate and glutamate metabolism; Tryptophan metabolism; Pyruvate metabolism; C5-Branched dibasic acid metabolism
